L-methionine salvage cycle II (plants)

Organism: Cajanus Cajan
Source: PigeonpeaCyc enzyme list, placed on PMN pathways by enzyme name (computationally predicted pathway/genome database)

Steps:
[S-adenosyl-L-methionine biosynthesis]
1. ATP + L-methionine + H2O => S-adenosyl-L-methionine + phosphate + diphosphate (EC 2.5.1.6; S-ADENMETSYN-RXN)
   enzyme: methionine adenosyltransferase, encoded by CAJAN_46232.1, CAJAN_09861.1, CAJAN_10562.1, CAJAN_10700.1, CAJAN_36461.1, CAJAN_14635.1, CAJAN_02297.1, CAJAN_03914.1
2. S-adenosyl-L-methionine => H+ + S-methyl-5'-thioadenosine + 1-aminocyclopropane-1-carboxylate (EC 4.4.1.14; 4.4.1.14-RXN)
   enzyme: 1-aminocyclopropane-1-carboxylate synthase, encoded by CAJAN_20779.1, CAJAN_18316.1, CAJAN_30083.1, CAJAN_09320.1, CAJAN_43637.1, CAJAN_13139.1, CAJAN_13237.1, CAJAN_13646.1, CAJAN_23186.1, CAJAN_24862.1, CAJAN_15881.1
[S-methyl-5'-thioadenosine degradation I]
3. S-methyl-5'-thioadenosine + H2O => 5-(methylsulfanyl)-D-ribose + adenine (EC 3.2.2.9, 3.2.2.16; METHYLTHIOADENOSINE-NUCLEOSIDASE-RXN)
   enzyme: 5'-methylthioadenosine nucleosidase, encoded by CAJAN_19024.1, CAJAN_19025.1, CAJAN_11063.1, CAJAN_12875.1, CAJAN_12876.1
4. ATP + 5-(methylsulfanyl)-D-ribose => H+ + ADP + S-methyl-5-thio-α-D-ribose 1-phosphate (EC 2.7.1.100; 5-METHYLTHIORIBOSE-KINASE-RXN)
   enzyme: MTR kinase, encoded by CAJAN_29588.1, CAJAN_07817.1
[S-methyl-5-thio-α-D-ribose 1-phosphate degradation I]
5. S-methyl-5-thio-α-D-ribose 1-phosphate => 5-(methylsulfanyl)-ribulose 1-phosphate (EC 5.3.1.23; 5.3.1.23-RXN)
   enzyme: 5-methylthioribose-1-phosphate isomerase, encoded by CAJAN_33669.1
6. 5-(methylsulfanyl)-ribulose 1-phosphate => 5-(methylsulfanyl)-2,3-dioxopentyl 1-phosphate + H2O (EC 4.2.1.109; R145-RXN)
   enzyme: methylthioribulose-1-phosphate dehydratase, encoded by CAJAN_30111.1, CAJAN_13852.1
7. 5-(methylsulfanyl)-2,3-dioxopentyl 1-phosphate => H+ + 2-hydroxy-5-(methylsulfanyl)-3-oxopent-1-enyl 1-phosphate (EC 5.3.2.5; R82-RXN)
   no enzyme is linked to this step in the database
8. 2-hydroxy-5-(methylsulfanyl)-3-oxopent-1-enyl 1-phosphate + H2O => 1,2-dihydroxy-5-(methylsulfanyl)pent-1-en-3-one + phosphate (EC 3.1.3.87; R83-RXN)
   no enzyme is linked to this step in the database
9. 1,2-dihydroxy-5-(methylsulfanyl)pent-1-en-3-one + dioxygen => H+ + 4-(methylsulfanyl)-2-oxobutanoate + formate (EC 1.13.11.54; R147-RXN)
   enzyme: 1,2-dihydroxy-5-(methylthio)pent-1-en-3-one:oxygen oxidoreductase (formate-forming), encoded by CAJAN_07477.1, CAJAN_07479.1
10. 2-oxoglutaramate + L-methionine <=> L-glutamine + 4-(methylsulfanyl)-2-oxobutanoate (EC 2.6.1; RXN-15650)
   enzyme: 2-oxo-4-methylthiobutanoate-glutamine aminotransferase, encoded by CAJAN_35971.1, CAJAN_06699.1, CAJAN_01354.1
11. 2-oxoglutaramate + H2O => 2-oxoglutarate + ammonium (EC 3.5.1.3, 3.5.1.111; RXN-13072)
   no enzyme is linked to this step in the database

Genes (34): CAJAN_46232.1, CAJAN_09861.1, CAJAN_10562.1, CAJAN_10700.1, CAJAN_36461.1, CAJAN_14635.1, CAJAN_02297.1, CAJAN_03914.1, CAJAN_20779.1, CAJAN_18316.1, CAJAN_30083.1, CAJAN_09320.1, CAJAN_43637.1, CAJAN_13139.1, CAJAN_13237.1, CAJAN_13646.1, CAJAN_23186.1, CAJAN_24862.1, CAJAN_15881.1, CAJAN_19024.1, CAJAN_19025.1, CAJAN_11063.1, CAJAN_12875.1, CAJAN_12876.1, CAJAN_29588.1, CAJAN_07817.1, CAJAN_33669.1, CAJAN_30111.1, CAJAN_13852.1, CAJAN_07477.1, CAJAN_07479.1, CAJAN_35971.1, CAJAN_06699.1, CAJAN_01354.1

Identifier: PWY-7270
Synonyms: 5'-methylthioadenosine cycle; superpathway of L-methionine recycling (plants); MTA cycle; Yang cycle
Pathway class: L-methionine Salvage
Sub-pathways: S-methyl-5-thio-α-D-ribose 1-phosphate degradation I; S-methyl-5'-thioadenosine degradation I; S-adenosyl-L-methionine biosynthesis
Linked pathways: S-adenosyl-L-methionine -> spermidine biosynthesis I -> spermine biosynthesis; 1-aminocyclopropane-1-carboxylate -> ethylene biosynthesis I (plants)
Evidence in the reference record: experimental
References: PMID 19946895, 20345605

Summary (from the reference record of this pathway):
The biosynthesis of several important metabolites involves the consumption of L-methionine through the utilization of S-adenosyl-L-methionine (SAM), in a reaction that releases S-methyl-5'-thioadenosine (MTA). These metabilites include polyamines (see spermine biosynthesis, spermidine biosynthesis I and aminopropylcadaverine biosynthesis), ethene (see ethylene biosynthesis I (plants)), and bacterial auto-inducers (see autoinducer AI-1 biosynthesis). S-methyl-5'-thioadenosine is a strong inhibitor of polyamine biosynthesis and transmethylation reactions, and its concentration is tightly regulated through the methionine salvage cycle, where MTA is recycled through a series of reactions back to L-methionine. The methionine salvage pathway, also called the Yang cycle, is present with some variations in all types of organisms [PMID 19946895] (Escherichia coli is a notorious exception). It has been partially characterized from a number of organisms, including bacteria [PMID 8227039, 7852397, 8694776, 9880484, 11371200], plants, yeast [PMID 3906034], protozoal parasites [PMID 8585735, 11443076] and rat [PMID 7007366, 7068632, 7852397]. The pathway was best studied in the Gram-negative bacterium Klebsiella pneumoniae. While most of the pathway is conserved among all organisms, several variants exist that differ in the initial steps of the pathway, between S-methyl-5'-thioadenosine (MTA) and 5-methylthioribulose 1-phosphate (MTRP). These variants, describing bacteria and plants, higher eukaryotes, and protozoa, are described by several pathways under S-methyl-5'-thioadenosine Degradation. This metabolic differences in the early steps of the methionine salvage pathway are being exploited for developing new drugs targeted against pathogenic microorganisms [PMID 2854458, 2153115, 1929327]. Several variants of the methionine salvage cycle are available in MetaCyc. The pathway shown here operates in plants and includes a reaction leading to ethene biosynthesis. About This Pathway The pathway shown here depicts the formation of MTA by the production of ethene, although MTA is also formed during the biosynthesis of other compounds, such polyamines (as described in L-methionine salvage cycle I (bacteria and plants)) and phytosiderophores (as described in 2'-deoxymugineic acid phytosiderophore biosynthesis). The pathway was discovered in plants by Baur and Yang while studying ethylene biosynthesis in apple fruit tissue. They noticed that although initial methionine quantities were only sufficient for the production of ethylene for a few hours, ethylene was being produced for months. Since no volatile sulfur was detected, they had concluded that the methionine pool had to be replenished during ethylene production. Indeed, the pathway plays an important role in plants by preventing the depletion of methionine pools during times of ethylene production. When 1-aminocyclopropane-1-carboxylate is siphoned off to produce ethylene, the methylthio group of S-methyl-5'-thioadenosine (MTA) is recycled to methionine via this pathway. Unlike in higher eukaryotes, where the recycling of MTA to methionine starts with phosphorolytic cleavage by EC 2.4.2.28, S-methyl-5′-thioadenosine phosphorylase to yield S-methyl-5-thio-α-D-ribose 1-phosphate, in most bacteria and plants this conversion is achieved by the action of two enzymes - EC 3.2.2.16, methylthioadenosine nucleosidase and EC 2.7.1.100, S-methyl-5-thioribose kinase, via the intermediate S-methyl-5-thio-D-ribose [PMID 8694776, 10574451] (see S-methyl-5'-thioadenosine degradation I). Once S-methyl-5-thio-α-D-ribose 1-phosphate is formed, it is recycled back to L-methionine in 6 steps, comprising an isomerase, a dehydratase, an enolase, a phosphatase, an oxygenase, and a transaminase. The last enzyme, a glutamine-dependent transaminase, produces the byproduct 2-oxoglutaramate, which is believed to be toxic. Thus an additional enzyme, an ω-amidase that converts the latter to 2-oxoglutarate, is also considered a part of the pathway [PMID 24837359]. A note about EC 1.13.11.54, acireductone dioxygenase [iron(II)-requiring] The reaction catalyzed by EC 1.13.11.54, acireductone dioxygenase [iron(II)-requiring], can occur non-enzymatically in the presence of air. It is yet unknown whether the non-enzymatic reaction occurs in vivo [PMID 7852397]. If the enzyme that usually catalyzes this reaction binds a Ni2+ instead of Fe2+, it catalyzes a different reaction (EC 1.13.11.53, acireductone dioxygenase (Ni2+-requiring)), forming a shunt of the methionine salvage pathway (see 3-methylthiopropanoate biosynthesis) [PMID 7852397, 9880484, 11371200]. While the purpose of this shunt is yet unknown, it has been suggested that it may provide a mechanism for regulating L-methionine levels in vivo [PMID 11371200].
